L-lysine degradation via saccharopine pathway in Billgrantia montanilacus

Class: Amino-acid degradation. Proteins placed by automatic annotation (unreviewed entries).

Sub-pathway: glutaryl-CoA from L-lysine
Step 6 of 6: dihydrolipoyllysine-residue succinyltransferase (EC 2.3.1.61). Genes: DU505_09120 (A0A368TY17)
  N(6)-[(R)-dihydrolipoyl]-L-lysyl-[protein] + succinyl-CoA = N(6)-[(R)-S(8)-succinyldihydrolipoyl]-L-lysyl-[protein] + CoA [RHEA:15213]
